D-gluconate degradation in Crotophaga sulcirostris

Class: Carbohydrate acid metabolism. Proteins placed by automatic annotation (unreviewed entries).

Member: gluconokinase (EC 2.7.1.12). Genes: Idnk (CROSUL_R00501, A0A7K5HD84)
  D-gluconate + ATP = 6-phospho-D-gluconate + ADP + H(+) [RHEA:19433]
